[NiFe] hydrogenase maturation in Desulfovibrio litoralis DSM 11393

Class: Protein modification. Proteins placed by automatic annotation (unreviewed entries).

Member. Genes: SAMN02745728_00874 (A0A1M7SF74)
  C-terminal L-cysteinyl-[HypE protein] + carbamoyl phosphate + ATP + H2O = C-terminal S-carboxamide-L-cysteinyl-[HypE protein] + AMP + phosphate + diphosphate + H(+) [RHEA:55636]
